Glycine, serine, alanine, and threonine metabolism in Aeromonas bestiarum
Subsystem of Aeromonas_bestiarum_S25_bc25_testmultiplegenomes (TheMEMOLab/SalmonMicrobialGenomeAtlas_SMGA), a genome-scale metabolic model of Aeromonas bestiarum. It holds 24 reactions and 34 genes.

reaction | equation | compartment | EC | gene rule | PMID
aspartate kinase, irreversible | L-aspartate + ATP => 4-Phospho-L-aspartate + ADP | cytosol | - | Aeromonas_bestiarum_S25_bc25__testmultiplegenomes.RAST.CDS.2859 or Aeromonas_bestiarum_S25_bc25__testmultiplegenomes.RAST.CDS.4241 or Aeromonas_bestiarum_S25_bc25__testmultiplegenomes.RAST.CDS.724 or Aeromonas_bestiarum_S25_bc25__testmultiplegenomes.RAST.CDS.2170 or Aeromonas_bestiarum_S25_bc25__testmultiplegenomes.RAST.CDS.1505 | -
aspartate-semialdehyde dehydrogenase | L-Aspartate 4-semialdehyde + NADP+ + phosphate <=> 4-Phospho-L-aspartate + H+ + NADPH | cytosol | 1.2.1.11 | Aeromonas_bestiarum_S25_bc25__testmultiplegenomes.RAST.CDS.3022 or Aeromonas_bestiarum_S25_bc25__testmultiplegenomes.RAST.CDS.2877 | -
L-allo-threonine dehydrogenase | L-Allo-threonine + NADP+ <=> L-2-amino-3-oxobutanoic acid + H+ + NADPH | cytosol | 1.1.1.381 | Aeromonas_bestiarum_S25_bc25__testmultiplegenomes.RAST.CDS.4429 | -
L-2-amino-3-oxobutanoate decarboxylation (spontaneous) | L-2-amino-3-oxobutanoic acid + H+ => ammonioacetone + CO2 | cytosol | 1.1.1.381 | Aeromonas_bestiarum_S25_bc25__testmultiplegenomes.RAST.CDS.4429 | -
Aminoacetone:Oxygen Oxidoreductase (Deaminating) (Flavin-Containing) | ammonioacetone + H2O + O2 => Hydrogen peroxide + methylglyoxal + Ammonium | cytosol | 1.4.3.21, 1.4.3.4, 1.4.3.6 | Aeromonas_bestiarum_S25_bc25__testmultiplegenomes.RAST.CDS.3734 | -
glycine C-acetyltransferase | Acetyl-CoA + Glycine <=> L-2-amino-3-oxobutanoic acid + CoA | cytosol | 2.3.1.29, 2.3.1.37 | Aeromonas_bestiarum_S25_bc25__testmultiplegenomes.RAST.CDS.248 | -
choline dehydrogenase | Choline + NAD+ => betaine aldehyde + H+ + NADH | cytosol | 1.1.1, 1.1.1.1 | Aeromonas_bestiarum_S25_bc25__testmultiplegenomes.RAST.CDS.3359 or Aeromonas_bestiarum_S25_bc25__testmultiplegenomes.RAST.CDS.3806 or Aeromonas_bestiarum_S25_bc25__testmultiplegenomes.RAST.CDS.2895 | -
homoserine dehydrogenase (NADH) | L-homoserine + NAD+ <=> L-Aspartate 4-semialdehyde + H+ + NADH | cytosol | - | Aeromonas_bestiarum_S25_bc25__testmultiplegenomes.RAST.CDS.724 or Aeromonas_bestiarum_S25_bc25__testmultiplegenomes.RAST.CDS.1505 | -
homoserine dehydrogenase (NADPH) | L-homoserine + NADP+ <=> L-Aspartate 4-semialdehyde + H+ + NADPH | cytosol | 1.1.1.3 | Aeromonas_bestiarum_S25_bc25__testmultiplegenomes.RAST.CDS.724 or Aeromonas_bestiarum_S25_bc25__testmultiplegenomes.RAST.CDS.1505 | -
homoserine kinase | ATP + L-homoserine => ADP + H+ + O-phosphonato-L-homoserine(2-) | cytosol | 2.7.1.39 | Aeromonas_bestiarum_S25_bc25__testmultiplegenomes.RAST.CDS.1506 | -
Threonine Synthase | H2O + O-phosphonato-L-homoserine(2-) => phosphate + L-threonine | cytosol | 4.2.3.1 | Aeromonas_bestiarum_S25_bc25__testmultiplegenomes.RAST.CDS.1513 or Aeromonas_bestiarum_S25_bc25__testmultiplegenomes.RAST.CDS.1507 | -
Threonine aldolase | L-threonine => Acetaldehyde + Glycine | cytosol | - | Aeromonas_bestiarum_S25_bc25__testmultiplegenomes.RAST.CDS.2039 | -
glycine-cleavage complex | Glycine + H+ + Lipoylprotein => S-Aminomethyldihydrolipoylprotein + CO2 | cytosol | 1.4.4.2 | Aeromonas_bestiarum_S25_bc25__testmultiplegenomes.RAST.CDS.1879 | -
glycine cleavage complex | S-Aminomethyldihydrolipoylprotein + 5,6,7,8-Tetrahydrofolate => Dihydrolipolprotein + 5,10-Methylenetetrahydrofolate + Ammonium | cytosol | 2.1.2.10 | Aeromonas_bestiarum_S25_bc25__testmultiplegenomes.RAST.CDS.1878 and Aeromonas_bestiarum_S25_bc25__testmultiplegenomes.RAST.CDS.1877 | -
glycine-cleavage complex | Dihydrolipolprotein + NAD+ => H+ + Lipoylprotein + NADH | cytosol | 1.8.1.4 | Aeromonas_bestiarum_S25_bc25__testmultiplegenomes.RAST.CDS.636 | -
Glycine Hydroxymethyltransferase, Reversible | L-serine + 5,6,7,8-Tetrahydrofolate <=> Glycine + H2O + 5,10-Methylenetetrahydrofolate | cytosol | 2.1.2.1 | Aeromonas_bestiarum_S25_bc25__testmultiplegenomes.RAST.CDS.3874 | -
L-threonine dehydrogenase | NAD+ + L-threonine => L-2-amino-3-oxobutanoic acid + H+ + NADH | cytosol | 1.1.1.103 | Aeromonas_bestiarum_S25_bc25__testmultiplegenomes.RAST.CDS.247 | -
L-Threonine Deaminase | L-threonine => 2-Oxobutanoate + Ammonium | cytosol | 4.3.1.19 | Aeromonas_bestiarum_S25_bc25__testmultiplegenomes.RAST.CDS.275 | -
3-Phospho-D-glycerateNAD+ 2-oxidoreductase | 3-Phospho-D-glycerate + NAD+ <=> 3-phosphonatooxypyruvate(3-) + H+ + NADH | cytosol | - | Aeromonas_bestiarum_S25_bc25__testmultiplegenomes.RAST.CDS.3081 or Aeromonas_bestiarum_S25_bc25__testmultiplegenomes.RAST.CDS.4251 or Aeromonas_bestiarum_S25_bc25__testmultiplegenomes.RAST.CDS.1247 or Aeromonas_bestiarum_S25_bc25__testmultiplegenomes.RAST.CDS.3895 | -
Phosphoserine Transaminase | 3-phosphonatooxypyruvate(3-) + L-glutamate => 2-Oxoglutarate + O-Phospho-L-serine | cytosol | 2.6.1.52 | Aeromonas_bestiarum_S25_bc25__testmultiplegenomes.RAST.CDS.2807 | -
Phosphoserine Phosphatase (L-Serine) | H2O + O-Phospho-L-serine => phosphate + L-serine | cytosol | 3.1.3.3 | Aeromonas_bestiarum_S25_bc25__testmultiplegenomes.RAST.CDS.4513 or (Aeromonas_bestiarum_S25_bc25__testmultiplegenomes.RAST.CDS.463 or Aeromonas_bestiarum_S25_bc25__testmultiplegenomes.RAST.CDS.4208 or Aeromonas_bestiarum_S25_bc25__testmultiplegenomes.RAST.CDS.4209) | -
phosphoserine phosphatase (d_Serine) | H2O + D-O-Phosphoserine => phosphate + D-serine | cytosol | 3.1.3.3 | Aeromonas_bestiarum_S25_bc25__testmultiplegenomes.RAST.CDS.4513 | -
d_Serine deaminase | D-serine => Ammonium + Pyruvate | cytosol | 4.3.1.18 | Aeromonas_bestiarum_S25_bc25__testmultiplegenomes.RAST.CDS.3374 | -
L-allo-Threonine Aldolase | L-Allo-threonine => Acetaldehyde + Glycine | cytosol | - | Aeromonas_bestiarum_S25_bc25__testmultiplegenomes.RAST.CDS.2039 | -

Genes: Aeromonas_bestiarum_S25_bc25__testmultiplegenomes.RAST.CDS.3734, Aeromonas_bestiarum_S25_bc25__testmultiplegenomes.RAST.CDS.4429, Aeromonas_bestiarum_S25_bc25__testmultiplegenomes.RAST.CDS.3022, Aeromonas_bestiarum_S25_bc25__testmultiplegenomes.RAST.CDS.2877, Aeromonas_bestiarum_S25_bc25__testmultiplegenomes.RAST.CDS.2859, Aeromonas_bestiarum_S25_bc25__testmultiplegenomes.RAST.CDS.4241, Aeromonas_bestiarum_S25_bc25__testmultiplegenomes.RAST.CDS.724, Aeromonas_bestiarum_S25_bc25__testmultiplegenomes.RAST.CDS.2170, Aeromonas_bestiarum_S25_bc25__testmultiplegenomes.RAST.CDS.1505, Aeromonas_bestiarum_S25_bc25__testmultiplegenomes.RAST.CDS.3359, Aeromonas_bestiarum_S25_bc25__testmultiplegenomes.RAST.CDS.3806, Aeromonas_bestiarum_S25_bc25__testmultiplegenomes.RAST.CDS.2895, Aeromonas_bestiarum_S25_bc25__testmultiplegenomes.RAST.CDS.1879, Aeromonas_bestiarum_S25_bc25__testmultiplegenomes.RAST.CDS.1878, Aeromonas_bestiarum_S25_bc25__testmultiplegenomes.RAST.CDS.1877, Aeromonas_bestiarum_S25_bc25__testmultiplegenomes.RAST.CDS.636, Aeromonas_bestiarum_S25_bc25__testmultiplegenomes.RAST.CDS.3874, Aeromonas_bestiarum_S25_bc25__testmultiplegenomes.RAST.CDS.248, Aeromonas_bestiarum_S25_bc25__testmultiplegenomes.RAST.CDS.1506, Aeromonas_bestiarum_S25_bc25__testmultiplegenomes.RAST.CDS.3081, Aeromonas_bestiarum_S25_bc25__testmultiplegenomes.RAST.CDS.4251, Aeromonas_bestiarum_S25_bc25__testmultiplegenomes.RAST.CDS.1247, Aeromonas_bestiarum_S25_bc25__testmultiplegenomes.RAST.CDS.3895, Aeromonas_bestiarum_S25_bc25__testmultiplegenomes.RAST.CDS.2807, Aeromonas_bestiarum_S25_bc25__testmultiplegenomes.RAST.CDS.4513, Aeromonas_bestiarum_S25_bc25__testmultiplegenomes.RAST.CDS.463, Aeromonas_bestiarum_S25_bc25__testmultiplegenomes.RAST.CDS.4208, Aeromonas_bestiarum_S25_bc25__testmultiplegenomes.RAST.CDS.4209, Aeromonas_bestiarum_S25_bc25__testmultiplegenomes.RAST.CDS.3374, Aeromonas_bestiarum_S25_bc25__testmultiplegenomes.RAST.CDS.2039, Aeromonas_bestiarum_S25_bc25__testmultiplegenomes.RAST.CDS.247, Aeromonas_bestiarum_S25_bc25__testmultiplegenomes.RAST.CDS.275, Aeromonas_bestiarum_S25_bc25__testmultiplegenomes.RAST.CDS.1513, Aeromonas_bestiarum_S25_bc25__testmultiplegenomes.RAST.CDS.1507